UDP-alpha-D-glucuronate biosynthesis in Mycolicibacterium alvei

Class: Nucleotide-sugar biosynthesis. Proteins placed by automatic annotation (unreviewed entries).

Sub-pathway: UDP-alpha-D-glucuronate from UDP-alpha-D-glucose
Step 1 of 1: UDP-glucose 6-dehydrogenase (EC 1.1.1.22). Genes: MALV_30650 (A0A6N4UST0)
  UDP-alpha-D-glucose + 2 NAD(+) + H2O = UDP-alpha-D-glucuronate + 2 NADH + 3 H(+) [RHEA:23596]
